Amino Acid Metabolism in Fibrobacter intestinalis ATCC 43854
Subsystem of EMBL GEMs Fibrobacter intestinalis ATCC 43854, a genome-scale metabolic model of Fibrobacter intestinalis ATCC 43854. It holds 9 reactions and 7 genes.
The model file names no subsystems; reactions are grouped by the subsystem or pathway that their identifiers have in BiGG, VMH, KEGG or MetaCyc, so a group may be only a fragment of its pathway.

- Acetyl-CoA + H2O + Pyruvate => CoA + H+ + Citramalate in the cytosol. Citramalate synthase, encoded by WP_078776250.1.
- Citramalate <=> H2O + Citraconate in the cytosol. Citramalate dehydratase, no gene assigned.
- H2O + Citraconate <=> D-erythro-3-Methylmalate in the cytosol. 3-methylmalate hydratase (EC 4.2.1.35), no gene assigned.
- NAD+ + D-erythro-3-Methylmalate => H+ + NADH + 2-methyl-3-oxosuccinate in the cytosol. 3-methylmalate dehydrogenase (EC 1.1.1), encoded by WP_073306204.1.
- H+ + 2-methyl-3-oxosuccinate => 2-Oxobutanoate + CO2 in the cytosol. 2-methyl-3-oxosuccinate decarboxylation (EC 4.1.1.3), spontaneous (no gene).
- L-Aspartate 4-semialdehyde + H+ + NADPH + Putrescine => H2O + NADP+ + Carboxyspermidine in the cytosol. Carboxyspermidine dehydrogenase (EC 1.5.1.43), encoded by WP_078776477.1.
- H+ + Carboxyspermidine => CO2 + Spermidine in the cytosol. Carboxynorspermidine decarboxylase (EC 4.1.1.96), encoded by WP_078775401.1.
- Glyceraldehyde 3-phosphate + L-Glutamine + Alpha-D-Ribose 5-phosphate => L-Glutamate + H+ + 3 H2O + Phosphate + Pyridoxal 5'-phosphate in the cytosol. Pyridoxal-5-phosphate synthase, encoded by WP_078776535.1 and WP_078776536.1.
- N2-Acetyl-L-ornithine + L-Glutamate <=> N-Acetyl-L-glutamate + Ornithine in the cytosol. Ornithine transacetylase (EC 2.3.1.35), encoded by WP_078777041.1.